Lipoprotein biosynthesis (signal peptide cleavage) in Mycolicibacterium aromaticivorans JS19b1 = JCM 16368

Class: Protein modification. Proteins placed by automatic annotation (unreviewed entries).

Other members. Genes: lspA (Y900_000565, A0A064CA01)
